1,4-dihydroxy-2-naphthoate biosynthesis in Halorubrum tebenquichense DSM 14210

Class: Quinol/quinone metabolism. Proteins placed by automatic annotation (unreviewed entries).

Sub-pathway: 1,4-dihydroxy-2-naphthoate from chorismate
Step 2 of 7: 2-succinyl-5-enolpyruvyl-6-hydroxy-3-cyclohexene-1-carboxylic-acid synthase (EC 2.2.1.9). Genes: menD (C472_03698, M0DY13)
  isochorismate + 2-oxoglutarate + H(+) = 5-enolpyruvoyl-6-hydroxy-2-succinyl-cyclohex-3-ene-1-carboxylate + CO2 [RHEA:25593]
Step 4 of 7: o-succinylbenzoate synthase (EC 4.2.1.113). Genes: menC (C472_04548, M0DZP8)
  (1R,6R)-6-hydroxy-2-succinyl-cyclohexa-2,4-diene-1-carboxylate = 2-succinylbenzoate + H2O [RHEA:10196]
Step 6 of 7: 1,4-dihydroxy-2-naphthoyl-CoA synthase (EC 4.1.3.36). Genes: menB (C472_13897, M0DG48)
  2-succinylbenzoyl-CoA + H(+) = 1,4-dihydroxy-2-naphthoyl-CoA + H2O [RHEA:26562]
